IMP biosynthesis via de novo pathway in Oceanipulchritudo coccoides

Class: Purine metabolism. Proteins placed by automatic annotation (unreviewed entries).

Sub-pathway: IMP from 5-formamido-1-(5-phospho-D-ribosyl)imidazole-4-carboxamide
Step 1 of 1: IMP cyclohydrolase (EC 3.5.4.10); phosphoribosylaminoimidazolecarboxamide formyltransferase (EC 2.1.2.3). Genes: purH (G0Q06_13310, A0A6B2M5M5)
  IMP + H2O = 5-formamido-1-(5-phospho-D-ribosyl)imidazole-4-carboxamide [RHEA:18445]
  (6R)-10-formyltetrahydrofolate + 5-amino-1-(5-phospho-beta-D-ribosyl)imidazole-4-carboxamide = 5-formamido-1-(5-phospho-D-ribosyl)imidazole-4-carboxamide + (6S)-5,6,7,8-tetrahydrofolate [RHEA:22192]

Sub-pathway: N(1)-(5-phospho-D-ribosyl)glycinamide from 5-phospho-alpha-D-ribose 1-diphosphate
Step 2 of 2: phosphoribosylamine--glycine ligase (EC 6.3.4.13). Genes: purD (G0Q06_08010, A0A6B2M410)
  5-phospho-beta-D-ribosylamine + glycine + ATP = N(1)-(5-phospho-beta-D-ribosyl)glycinamide + ADP + phosphate + H(+) [RHEA:17453]

Sub-pathway: N(2)-formyl-N(1)-(5-phospho-D-ribosyl)glycinamide from N(1)-(5-phospho-D-ribosyl)glycinamide (10-formyl THF route)
Step 1 of 1: phosphoribosylglycinamide formyltransferase 1 (EC 2.1.2.2). Genes: purN (G0Q06_07020, A0A6B2M226)
  N(1)-(5-phospho-beta-D-ribosyl)glycinamide + (6R)-10-formyltetrahydrofolate = N(2)-formyl-N(1)-(5-phospho-beta-D-ribosyl)glycinamide + (6S)-5,6,7,8-tetrahydrofolate + H(+) [RHEA:15053]

Sub-pathway: 5-amino-1-(5-phospho-D-ribosyl)imidazole from N(2)-formyl-N(1)-(5-phospho-D-ribosyl)glycinamide
Step 2 of 2: phosphoribosylformylglycinamidine cyclo-ligase (EC 6.3.3.1). Genes: purM (G0Q06_01925, A0A6B2LXZ9)
  2-formamido-N(1)-(5-O-phospho-beta-D-ribosyl)acetamidine + ATP = 5-amino-1-(5-phospho-beta-D-ribosyl)imidazole + ADP + phosphate + H(+) [RHEA:23032]

Sub-pathway: 5-amino-1-(5-phospho-D-ribosyl)imidazole-4-carboxylate from 5-amino-1-(5-phospho-D-ribosyl)imidazole (N5-CAIR route)
Step 1 of 2: 5-(carboxyamino)imidazole ribonucleotide synthase (EC 6.3.4.18). Genes: purK (G0Q06_03020, A0A6B2M0V8)
  5-amino-1-(5-phospho-beta-D-ribosyl)imidazole + hydrogencarbonate + ATP = 5-carboxyamino-1-(5-phospho-D-ribosyl)imidazole + ADP + phosphate + 2 H(+) [RHEA:19317]
Step 2 of 2: 5-(carboxyamino)imidazole ribonucleotide mutase (EC 5.4.99.18). Genes: purE (G0Q06_03015, A0A6B2LZQ2)
  5-carboxyamino-1-(5-phospho-D-ribosyl)imidazole + H(+) = 5-amino-1-(5-phospho-D-ribosyl)imidazole-4-carboxylate [RHEA:13193]

Sub-pathway: 5-amino-1-(5-phospho-D-ribosyl)imidazole-4-carboxamide from 5-amino-1-(5-phospho-D-ribosyl)imidazole-4-carboxylate
Step 1 of 2: phosphoribosylaminoimidazolesuccinocarboxamide synthase (EC 6.3.2.6). Genes: purC (G0Q06_06655, A0A6B2LZG9)
  5-amino-1-(5-phospho-D-ribosyl)imidazole-4-carboxylate + L-aspartate + ATP = (2S)-2-[5-amino-1-(5-phospho-beta-D-ribosyl)imidazole-4-carboxamido]succinate + ADP + phosphate + 2 H(+) [RHEA:22628]
Step 2 of 2: adenylosuccinate lyase (EC 4.3.2.2). Genes: G0Q06_06330 (A0A6B2LZH0)
  (2S)-2-[5-amino-1-(5-phospho-beta-D-ribosyl)imidazole-4-carboxamido]succinate = 5-amino-1-(5-phospho-beta-D-ribosyl)imidazole-4-carboxamide + fumarate [RHEA:23920]
  N(6)-(1,2-dicarboxyethyl)-AMP = fumarate + AMP [RHEA:16853]

Sub-pathway: formate from 10-formyl-5,6,7,8-tetrahydrofolate
Step 1 of 1: formyltetrahydrofolate deformylase (EC 3.5.1.10). Genes: purU (G0Q06_07880, A0A6B2M2L0)
  (6R)-10-formyltetrahydrofolate + H2O = (6S)-5,6,7,8-tetrahydrofolate + formate + H(+) [RHEA:19833]
